A KEGG organism pathway
Organism: Pectobacterium polaris (Prokaryotes > Bacteria > Enterobacteria > Pectobacterium)
Derived from the reference map by orthology, which does not show that the pathway is active here.
Only part of this genome's gene assignments is listed here.

Reactions
L-Aspartate => L-Asparagine. ATP + L-Aspartate + Ammonia <=> AMP + Diphosphate + L-Asparagine (R00483, EC 6.3.1.1). Catalysed by aspartate--ammonia ligase: BJK05_16515.
L-Asparagine => L-Aspartate. L-Asparagine + H2O <=> L-Aspartate + Ammonia (R00485, EC 3.5.1.1). Catalysed by L-asparaginase: BJK05_00215, BJK05_04860; L-asparaginase / beta-aspartyl-peptidase: BJK05_17220.
3-Cyano-L-alanine => gamma-Glutamyl-beta-cyanoalanine. 3-Cyano-L-alanine + L-Glutamate <=> gamma-Glutamyl-beta-cyanoalanine + H2O (R03970, EC 2.3.2.2). Catalysed by gamma-glutamyltranspeptidase / glutathione hydrolase: BJK05_15840.
3-Aminopropiononitrile => gamma-Glutamyl-beta-aminopropiononitrile. 3-Aminopropiononitrile + L-Glutamate <=> gamma-Glutamyl-beta-aminopropiononitrile + H2O (R03971, EC 2.3.2.2). Catalysed by gamma-glutamyltranspeptidase / glutathione hydrolase: BJK05_15840.
Dhurrin => (S)-4-Hydroxymandelonitrile. Dhurrin + H2O <=> (S)-4-Hydroxymandelonitrile + beta-D-Glucose (R10035, EC 3.2.1.21). Catalysed by beta-glucosidase: BJK05_02900.
Glycine <=> L-Serine. 5,10-Methylenetetrahydrofolate + Glycine + H2O <=> Tetrahydrofolate + L-Serine (R00945, EC 2.1.2.1). Catalysed by glycine hydroxymethyltransferase: BJK05_10380.
Prunasin => Mandelonitrile. Prunasin + H2O <=> Mandelonitrile + D-Glucose (R02558, EC 3.2.1.21). Catalysed by beta-glucosidase: BJK05_02900.
Amygdalin => Prunasin. Prunasin + D-Glucose <=> Amygdalin + H2O (R02985, EC 3.2.1.21). Catalysed by beta-glucosidase: BJK05_02900.
Lotaustralin => (2R)-2-Hydroxy-2-methylbutanenitrile. Lotaustralin + H2O <=> (2R)-2-Hydroxy-2-methylbutanenitrile + beta-D-Glucose (R10039, EC 3.2.1.21). Catalysed by beta-glucosidase: BJK05_02900.
Linamarin => Acetone cyanohydrin. Linamarin + H2O <=> Acetone cyanohydrin + beta-D-Glucose (R10040, EC 3.2.1.21). Catalysed by beta-glucosidase: BJK05_02900.

Name of this pathway: Cyanoamino acid metabolism - Pectobacterium polaris
KEGG pathway ppoa00460
Class: Metabolism > Metabolism of other amino acids
